Molybdopterin biosynthesis in Arenimonas terrae

Class: Cofactor biosynthesis. Proteins placed by automatic annotation (unreviewed entries).

Member: molybdopterin synthase (EC 2.8.1.12). Genes: E1B00_04745 (A0A5C4RVN4)
  2 [molybdopterin-synthase sulfur-carrier protein]-C-terminal-Gly-aminoethanethioate + cyclic pyranopterin phosphate + H2O = molybdopterin + 2 [molybdopterin-synthase sulfur-carrier protein]-C-terminal Gly-Gly + 2 H(+) [RHEA:26333]
Member: molybdopterin molybdotransferase (EC 2.10.1.1). Genes: E1B00_02310 (A0A5C4RTZ1)
  adenylyl-molybdopterin + molybdate = Mo-molybdopterin + AMP + H(+) [RHEA:35047]
Member: GTP 3',8-cyclase (EC 4.1.99.22). Genes: moaA (E1B00_04760, A0A5C4RWL5)
  GTP + AH2 + S-adenosyl-L-methionine = (8S)-3',8-cyclo-7,8-dihydroguanosine 5'-triphosphate + 5'-deoxyadenosine + L-methionine + A + H(+) [RHEA:49576]
Member: cyclic pyranopterin monophosphate synthase (EC 4.6.1.17). Genes: moaC (E1B00_04755, A0A5C4RV16)
  (8S)-3',8-cyclo-7,8-dihydroguanosine 5'-triphosphate = cyclic pyranopterin phosphate + diphosphate [RHEA:49580]
Other members. Genes: moaB (E1B00_09150, A0A5C4RSF1), E1B00_04750 (A0A5C4RVV2)
